Organism: Arabidopsis lyrata
Source: AlyrataCyc enzyme list, placed on PMN pathways by enzyme name (computationally predicted pathway/genome database)

Steps:
1. H2O + L-arginine => urea + L-ornithine (EC 3.5.3.1)
   enzyme: arginase, encoded by AL6G41660, AL6G42730, AL6G42680
2. L-ornithine + 2-oxoglutarate => L-glutamate + L-glutamate 5-semialdehyde (EC 2.6.1.13)
   enzyme: ornithine aminotransferase, encoded by AL7G39290, AL8G12290
3. L-glutamate 5-semialdehyde <=> H+ + H2O + (S)-1-pyrroline-5-carboxylate (spontaneous)
4. (S)-1-pyrroline-5-carboxylate + NAD(P)H + 2 H+ => L-proline + NAD(P)+ (EC 1.5.1.2)
   enzyme: pyrroline-5-carboxylate reductase, encoded by AL6G25600

Genes (6): AL6G41660, AL6G42730, AL6G42680, AL7G39290, AL8G12290, AL6G25600

The pathway described above is: L-arginine degradation VI (arginase 2 pathway)

Identifier: ARG-PRO-PWY
Pathway class: L-arginine Degradation
Linked pathways: L-proline -> L-proline degradation
Evidence in the reference record: computational

Summary (from the reference record of this pathway):
In AraCyc: The existence of this pathway in Arabidopsis is supported by literature evidence. Arabidopsis enzymes were found for each step of this pathway, suggesting its existence in this organism. However the pathway as it is presented remains to be confirmed. The computational assignment of enzymes and genes to the pathway remains to be validated. In the meantime, more information on curated enzymes from other species can be obtained by clicking on the pathway unification link to MetaCyc (see below).
